MapMan bin: Cell wall organisation > hemicellulose > heteromannan > biosynthesis
Species: Ceratophyllum demersum
Database: MapMan bin assignment (PLAZA 5.0)
Identifier: 21.2.3.1
Parent bin: Cell wall organisation > hemicellulose > heteromannan
Child terms with annotated genes: Cell wall organisation > hemicellulose > heteromannan > biosynthesis > mannan synthase activities (14); Cell wall organisation > hemicellulose > heteromannan > biosynthesis > mannan biosynthesis accessory protein (4); Cell wall organisation > hemicellulose > heteromannan > biosynthesis > galactoglucomannan galactosyltransferase (MUCI10) (1)

Cell wall organisation > hemicellulose > heteromannan > biosynthesis > mannan synthase activities (14):
- CDE08G0795
- CDE06G2559
- CDE08G1620
- CDE08G0840
- CDE11G0239
- CDE02G3950
- CDE06G2596
- CDE02G4412
- CDE11G0544
- CDE02G4333
- CDE11G0648
- CDE06G2448
- CDE02G3385
- CDE03G0042

Cell wall organisation > hemicellulose > heteromannan > biosynthesis > mannan biosynthesis accessory protein (4):
CDE02G0422, CDE05G1590, CDE05G2580, CDE06G1161

Cell wall organisation > hemicellulose > heteromannan > biosynthesis > galactoglucomannan galactosyltransferase (MUCI10) (1):
CDE04G1516
